Alanine and Aspartate Metabolism in Ferrimonas futtsuensis DSM 18154
Subsystem of EMBL GEMs Ferrimonas futtsuensis DSM 18154, a genome-scale metabolic model of Ferrimonas futtsuensis DSM 18154. It holds 8 reactions and 9 genes.
The model file names no subsystems; reactions are grouped by the subsystem or pathway that their identifiers have in BiGG, VMH, KEGG or MetaCyc, so a group may be only a fragment of its pathway.

- L-Alanine <-> D-Alanine in the cytosol. Alanine racemase (EC 5.1.1.1), encoded by WP_028109946.1.
- 2-Oxoglutarate + L-Alanine <-> L-Glutamate + Pyruvate in the cytosol. L-alanine transaminase (EC 2.6.1.2), encoded by WP_028108901.1.
- 2-Oxoglutarate + L-Aspartate <-> L-Glutamate + Oxaloacetate in the cytosol. Aspartate transaminase (EC 2.6.1.1), encoded by WP_028108512.1 or WP_028108557.1.
- 4-Phospho-L-aspartate + H+ + NADPH -> L-Aspartate 4-semialdehyde + NADP+ + Phosphate in the cytosol. Aspartate semialdehyde dehydrogenase  irreversible (EC 1.2.1.11), encoded by WP_028109076.1.
- L-Asparagine + H2O -> L-Aspartate + Ammonium in the periplasm. L-asparaginase (EC 3.5.1.38), encoded by WP_028110143.1.
- L-Asparagine + H2O -> L-Aspartate + Ammonium in the cytosol. L-asparaginase (EC 3.5.1.38), encoded by WP_028110143.1 or WP_035385497.1.
- L-Aspartate + ATP + L-Glutamine + H2O -> AMP + L-Asparagine + L-Glutamate + H+ + Diphosphate in the cytosol. Asparagine synthase (glutamine-hydrolysing) (EC 6.3.5.4), encoded by WP_028108104.1.
- L-Aspartate + ATP + Ammonium -> AMP + L-Asparagine + H+ + Diphosphate in the cytosol. Asparagine synthetase (EC 6.3.1.1), encoded by WP_028110961.1.

Genes: WP_028109946.1, WP_028108901.1, WP_028109076.1, WP_028110143.1, WP_035385497.1, WP_028108104.1, WP_028110961.1, WP_028108512.1, WP_028108557.1